MapMan bin: Cell cycle organisation > cell cycle control > cyclin-dependent regulation > cyclin-dependent protein kinase inhibitor activities > inhibitor (KRP/ICK)
Species: Spirodela polyrhiza
Database: MapMan bin assignment (PLAZA 5.0)
Identifier: 13.1.1.3.1
Parent bin: Cell cycle organisation > cell cycle control > cyclin-dependent regulation > cyclin-dependent protein kinase inhibitor activities

Genes assigned to this bin (4):
Spipo0G0162200, Spipo11G0062100, Spipo16G0048500, Spipo20G0019800
